AMP biosynthesis via de novo pathway in Plenodomus tracheiphilus IPT5

Class: Purine metabolism. Proteins placed by automatic annotation (unreviewed entries).

Sub-pathway: AMP from IMP
Step 1 of 2: adenylosuccinate synthase (EC 6.3.4.4). Genes: T440DRAFT_427067 (A0A6A7B255)
  IMP + L-aspartate + GTP = N(6)-(1,2-dicarboxyethyl)-AMP + GDP + phosphate + 2 H(+) [RHEA:15753]
Step 2 of 2: adenylosuccinate lyase (EC 4.3.2.2). Genes: T440DRAFT_468982 (A0A6A7B3Q5)
  N(6)-(1,2-dicarboxyethyl)-AMP = fumarate + AMP [RHEA:16853]
  (2S)-2-[5-amino-1-(5-phospho-beta-D-ribosyl)imidazole-4-carboxamido]succinate = 5-amino-1-(5-phospho-beta-D-ribosyl)imidazole-4-carboxamide + fumarate [RHEA:23920]
